Protein ubiquitination in Carica papaya

Class: Protein modification. Proteins placed by automatic annotation (unreviewed entries).

Other members. Genes: NPR1 (Q6QD48), A0A097PQ16
